A KEGG organism pathway
Organism: Theobroma cacao (cacao) (Eukaryotes > Plants > Eudicots > Mallow family)
Genes are placed on KEGG's reference pathway by orthology. The organism may not use every step.

[Reaction sequence 1 (genes listed for only part of it)]
Step 1: L-Methionine => S-Adenosyl-L-methionine. Orthophosphate + Diphosphate + S-Adenosyl-L-methionine <=> ATP + L-Methionine + H2O (R00177, EC 2.5.1.6). Catalysed by S-adenosylmethionine synthetase: MAT3 (18598034), 18600625, 18603754, SAM-2 (18613784).
Step 2: S-Adenosyl-L-methionine => S-Adenosylmethioninamine. S-Adenosyl-L-methionine + H+ <=> S-Adenosylmethioninamine + CO2 (R00178, EC 4.1.1.50). Catalysed by S-adenosylmethionine decarboxylase: 108660413, 108660415, BUD2 (18603379), 18610119.
Step 3: S-Adenosylmethioninamine => 5'-Methylthioadenosine. S-Adenosylmethioninamine + Putrescine <=> 5'-Methylthioadenosine + Spermidine (R01920, EC 2.5.1.16). Catalysed by spermidine synthase: 18603873, 18603875, SPDS3 (18605732), SPDS2 (18609400).
Step 4: 5'-Methylthioadenosine => 5-Methylthio-D-ribose. 5'-Methylthioadenosine + H2O <=> Adenine + 5-Methylthio-D-ribose (R01401, EC 3.2.2.16). Catalysed by 5'-methylthioadenosine nucleosidase: 18607620.
Step 5: 5-Methylthio-D-ribose => S-Methyl-5-thio-D-ribose 1-phosphate. ATP + 5-Methylthio-D-ribose <=> ADP + S-Methyl-5-thio-D-ribose 1-phosphate (R04143, EC 2.7.1.100). Catalysed by 5-methylthioribose kinase: 18608018, 18608022.
Step 6: S-Methyl-5-thio-D-ribose 1-phosphate <=> S-Methyl-5-thio-D-ribulose 1-phosphate (R04420, EC 5.3.1.23). Catalysed by methylthioribose-1-phosphate isomerase: 18588261.
Step 7: S-Methyl-5-thio-D-ribulose 1-phosphate => 2,3-Diketo-5-methylthiopentyl-1-phosphate. S-Methyl-5-thio-D-ribulose 1-phosphate <=> 2,3-Diketo-5-methylthiopentyl-1-phosphate + H2O (R07392, EC 4.2.1.109). Catalysed by methylthioribulose 1-phosphate dehydratase / enolase-phosphatase E1: 18594005, 18608727.
Step 8: 2,3-Diketo-5-methylthiopentyl-1-phosphate => 2-Hydroxy-3-keto-5-methylthiopentenyl-1-phosphate. Reaction R07393. No gene is listed for this step.
Step 9: 2-Hydroxy-3-keto-5-methylthiopentenyl-1-phosphate => 1,2-Dihydroxy-5-(methylthio)pent-1-en-3-one. Reaction R07394. No gene is listed for this step.
Alternative to steps 8-9: 2,3-Diketo-5-methylthiopentyl-1-phosphate => 1,2-Dihydroxy-5-(methylthio)pent-1-en-3-one. 2,3-Diketo-5-methylthiopentyl-1-phosphate + H2O <=> 1,2-Dihydroxy-5-(methylthio)pent-1-en-3-one + Orthophosphate (R07395, EC 3.1.3.77). Catalysed by methylthioribulose 1-phosphate dehydratase / enolase-phosphatase E1: 18594005, 18608727.
Step 10: 1,2-Dihydroxy-5-(methylthio)pent-1-en-3-one => 4-Methylthio-2-oxobutanoic acid. 1,2-Dihydroxy-5-(methylthio)pent-1-en-3-one + Oxygen <=> 4-Methylthio-2-oxobutanoic acid + Formate (R07364, EC 1.13.11.54). Catalysed by 1,2-dihydroxy-3-keto-5-methylthiopentene dioxygenase: 18603053, 18603054.
Step 11: 4-Methylthio-2-oxobutanoic acid => L-Methionine. 4-Methylthio-2-oxobutanoic acid + L-Glutamate <=> L-Methionine + 2-Oxoglutarate (R07396, EC 2.6.1.5). Catalysed by tyrosine aminotransferase: TAT7 (18594061), 18608750, 18608751, 18608756. Alternatively: L-Glutamine + 4-Methylthio-2-oxobutanoic acid <=> 2-Oxoglutaramate + L-Methionine (R12507, EC 2.6.1.117). Catalysed by L-glutamine---4-(methylsulfanyl)-2-oxobutanoate aminotransferase: 18592299.

[Reaction sequence 2 (genes listed for only part of it)]
Step 1: L-Aspartate => 4-Phospho-L-aspartate. ATP + L-Aspartate <=> ADP + 4-Phospho-L-aspartate (R00480, EC 2.7.2.4). Catalysed by aspartate kinase: CARAB-AK-LYS (18601121), AK-LYS1 (18608852); bifunctional aspartokinase / homoserine dehydrogenase 1: LOC18592903 (18592903).
Step 2: 4-Phospho-L-aspartate => L-Aspartate 4-semialdehyde. L-Aspartate 4-semialdehyde + Orthophosphate + NADP+ <=> 4-Phospho-L-aspartate + NADPH + H+ (R02291, EC 1.2.1.11). Catalysed by aspartate-semialdehyde dehydrogenase: 18610051.
Step 3: L-Aspartate 4-semialdehyde <=> L-Homoserine. L-Homoserine + NAD+ <=> L-Aspartate 4-semialdehyde + NADH + H+ (R01773, EC 1.1.1.3). Catalysed by bifunctional aspartokinase / homoserine dehydrogenase 1: LOC18592903. Alternatively: L-Homoserine + NADP+ <=> L-Aspartate 4-semialdehyde + NADPH + H+ (R01775, EC 1.1.1.3). Catalysed by bifunctional aspartokinase / homoserine dehydrogenase 1: LOC18592903.
Step 4: L-Homoserine <=> O-Succinyl-L-homoserine. Reaction R01777. No gene is listed for this step.
Step 5: O-Succinyl-L-homoserine => L-Cystathionine. Reaction R03260. No gene is listed for this step.
Step 6: From the product of step 3: L-Homoserine => O-Phospho-L-homoserine. ATP + L-Homoserine <=> ADP + O-Phospho-L-homoserine (R01771, EC 2.7.1.39). Catalysed by homoserine kinase: HSK (18608368).
Step 7: O-Phospho-L-homoserine => L-Cystathionine. O-Phospho-L-homoserine + L-Cysteine <=> L-Cystathionine + Orthophosphate (R13363, EC 2.5.1.160). Catalysed by plant cystathionine gamma-synthase: MTO1 (18601561).
Step 8: L-Cystathionine => L-Homocysteine. L-Cystathionine + H2O <=> L-Homocysteine + Ammonia + Pyruvate (R01286, EC 4.4.1.13). Catalysed by cysteine-S-conjugate beta-lyase: CBL (18598782).
Step 9: L-Homocysteine => L-Methionine. 5-Methyltetrahydropteroyltri-L-glutamate + L-Homocysteine <=> Tetrahydropteroyltri-L-glutamate + L-Methionine (R04405, EC 2.1.1.14). Catalysed by 5-methyltetrahydropteroyltriglutamate--homocysteine methyltransferase: 18590143, ATMS1 (18599818).

[Reaction sequence 3]
Step 1: L-Methionine => S-Adenosyl-L-methionine. Reaction R00177 (MAT3, 18600625, 18603754, SAM-2), as in step 1 of reaction sequence 1.
Step 2: S-Adenosyl-L-methionine => 1-Aminocyclopropane-1-carboxylate. S-Adenosyl-L-methionine <=> 1-Aminocyclopropane-1-carboxylate + 5'-Methylthioadenosine (R00179, EC 4.4.1.14). Catalysed by 1-aminocyclopropane-1-carboxylate synthase: ACS7 (18588438), ACS11 (18591920), 18611347; 1-aminocyclopropane-1-carboxylate synthase 1/2/6: ACS6 (18606590), 18614078.
Step 3: 1-Aminocyclopropane-1-carboxylate => Ethylene. 1-Aminocyclopropane-1-carboxylate + Ascorbate + Oxygen <=> Ethylene + Cyanide ion + Dehydroascorbate + CO2 + 2 H2O (R07214, EC 1.14.17.4). Catalysed by aminocyclopropanecarboxylate oxidase: 18588418, 18592410, 18597239, EFE (18612358).

[Reaction sequence 4]
Step 1: L-Serine <=> O-Acetyl-L-serine. L-Serine + Acetyl-CoA <=> O-Acetyl-L-serine + CoA (R00586, EC 2.3.1.30). Catalysed by serine O-acetyltransferase: SERAT1;1 (18588427), 18593316, 18597312, 18610663.
Step 2: O-Acetyl-L-serine + Hydrogen sulfide => L-Cysteine. O-Acetyl-L-serine + Hydrogen sulfide <=> L-Cysteine + Acetate (R00897, EC 2.5.1.47). Catalysed by cysteine synthase: 18593298, 18600255, 18600261, 18602339, 18602993; L-3-cyanoalanine synthase/ cysteine synthase: CYSC1 (18614120).

[Reaction sequence 5 (genes listed for only part of it)]
Step 1: L-Methionine => S-Adenosyl-L-methionine. Reaction R00177 (MAT3, 18600625, 18603754, SAM-2), as in step 1 of reaction sequence 1.
Step 2: S-Adenosyl-L-methionine => S-Adenosyl-L-homocysteine. S-Adenosyl-L-methionine + DNA cytosine <=> S-Adenosyl-L-homocysteine + 5-Methylcytosine in DNA (R04858, EC 2.1.1.37). Catalysed by DNA (cytosine-5)-methyltransferase 1: CMT3 (18589648), CMT2 (18606863), 18607154, 18611994; DNA (cytosine-5)-methyltransferase 3: 18593109.
Step 3: S-Adenosyl-L-homocysteine => L-Homocysteine. S-Adenosyl-L-homocysteine + H2O <=> Adenosine + L-Homocysteine (R00192, EC 3.13.2.1). Catalysed by adenosylhomocysteinase: 18602642, 18605016.
Step 4: L-Serine + L-Homocysteine => L-Cystathionine. Reaction R01290. No gene is listed for this step.

[Further reactions]
L-Methionine => Methanethiol. L-Methionine + H2O <=> Methanethiol + Ammonia + 2-Oxobutanoate (R00654, EC 4.4.1.11). Catalysed by methionine-gamma-lyase: MGL (18605977).
L-Methionine => 4-Methylthio-2-oxobutanoic acid. L-Methionine + Indolepyruvate <=> 4-Methylthio-2-oxobutanoic acid + L-Tryptophan (R12055, EC 2.6.1.-). Catalysed by aromatic aminotransferase: 18588940, 18595848.
S-Adenosyl-L-methionine => Nicotianamine + 5'-Methylthioadenosine. 3 S-Adenosyl-L-methionine <=> 3 5'-Methylthioadenosine + Nicotianamine (R00075, EC 2.5.1.43). Catalysed by nicotianamine synthase: 18589241, NAS4 (18600574), 18603633.
1,2-Dihydroxy-5-(methylthio)pent-1-en-3-one => 3-(Methylthio)propanoate. 1,2-Dihydroxy-5-(methylthio)pent-1-en-3-one + Oxygen <=> 3-(Methylthio)propanoate + Formate + CO (R07363, EC 1.13.11.53). Catalysed by 1,2-dihydroxy-3-keto-5-methylthiopentene dioxygenase: 18603053, 18603054.
L-Homocysteine => L-Methionine. S-Methyl-L-methionine + L-Homocysteine <=> 2 L-Methionine (R11063, EC 2.1.1.10). Catalysed by homocysteine S-methyltransferase: HMT3 (18603031), HMT-1 (18609262), HMT2 (18613297).
2-Oxobutanoate <=> (S)-2-Aminobutanoate. (S)-2-Aminobutanoate + 2-Oxoglutarate <=> 2-Oxobutanoate + L-Glutamate (R10991, EC 2.6.1.42). Catalysed by branched-chain amino acid aminotransferase: 18591913, 18591915, BCAT-2 (18591916), 18607289, 18607290, 18611350.
(S)-2-Aminobutanoate => gamma-L-Glutamyl-L-2-aminobutyrate. ATP + L-Glutamate + (S)-2-Aminobutanoate <=> ADP + Orthophosphate + gamma-L-Glutamyl-L-2-aminobutyrate (R10993, EC 6.3.2.2). Catalysed by glutamate---cysteine ligase: GSH1 (18606518).
gamma-L-Glutamyl-L-2-aminobutyrate => Ophthalmate. ATP + gamma-L-Glutamyl-L-2-aminobutyrate + Glycine <=> ADP + Orthophosphate + Ophthalmate (R10994, EC 6.3.2.3). Catalysed by glutathione synthase: GSH2 (18609053).
2-Oxobutanoate <=> (S)-2-Aminobutanoate. L-Alanine + 2-Oxobutanoate <=> Pyruvate + (S)-2-Aminobutanoate (R10992, EC 2.6.1.44). Catalysed by alanine-glyoxylate transaminase / (R)-3-amino-2-methylpropionate-pyruvate transaminase: 18602267, AGT2 (18611649).
L-Cysteine <=> Pyruvate. L-Cysteine + H2O <=> Hydrogen sulfide + Pyruvate + Ammonia (R00782, EC 4.4.1.13, 4.4.1.28). Catalysed by cysteine-S-conjugate beta-lyase: CBL; L-cysteine desulfhydrase: 18600637, LCD (18613807).
3-Sulfino-L-alanine => 3-Sulfinylpyruvate. 3-Sulfino-L-alanine + 2-Oxoglutarate <=> 3-Sulfinylpyruvate + L-Glutamate (R02619, EC 2.6.1.1). Catalysed by aspartate aminotransferase, chloroplastic: ASP5 (18587732); aspartate aminotransferase, cytoplasmic: ASP3 (18587936), 18587937, 18588579; aspartate aminotransferase, mitochondrial: ASP1 (18612074).
Mercaptopyruvate => 3-Mercaptolactate. 3-Mercaptolactate + NAD+ <=> Mercaptopyruvate + NADH + H+ (R03104, EC 1.1.1.27). Catalysed by L-lactate dehydrogenase: 18606285.
Mercaptopyruvate => Pyruvate. Mercaptopyruvate + Thioredoxin <=> Hydrogen sulfide + Pyruvate + Thioredoxin disulfide (R03105, EC 2.8.1.2). Catalysed by thiosulfate/3-mercaptopyruvate sulfurtransferase: 18594871.
L-Cysteine <=> Mercaptopyruvate. L-Cysteine + 2-Oxoglutarate <=> Mercaptopyruvate + Glutamate (R00896, EC 2.6.1.1). Catalysed by aspartate aminotransferase, chloroplastic: ASP5; aspartate aminotransferase, cytoplasmic: ASP3, 18587937, 18588579; aspartate aminotransferase, mitochondrial: ASP1.
L-Cysteate <=> 3-Sulfopyruvate. L-Cysteate + 2-Oxoglutarate <=> 3-Sulfopyruvate + L-Glutamate (R02433, EC 2.6.1.1). Catalysed by aspartate aminotransferase, chloroplastic: ASP5; aspartate aminotransferase, cytoplasmic: ASP3, 18587937, 18588579; aspartate aminotransferase, mitochondrial: ASP1.
D-Cysteine => Pyruvate. D-Cysteine + H2O <=> Hydrogen sulfide + Ammonia + Pyruvate (R01874, EC 4.4.1.15). Catalysed by D-cysteine desulfhydrase: D-CDES (18604491), 18609626.
L-Cystine => Thiocysteine. L-Cystine + H2O <=> Pyruvate + Ammonia + Thiocysteine (R02408, EC 4.4.1.13). Catalysed by cysteine-S-conjugate beta-lyase: CBL.
O-Phospho-L-serine <=> 3-Phosphonooxypyruvate. O-Phospho-L-serine + 2-Oxoglutarate <=> 3-Phosphonooxypyruvate + L-Glutamate (R04173, EC 2.6.1.52). Catalysed by phosphoserine aminotransferase: 18610661.
3-Phosphonooxypyruvate <=> 3-Phospho-D-glycerate. 3-Phospho-D-glycerate + NAD+ <=> 3-Phosphonooxypyruvate + NADH + H+ (R01513, EC 1.1.1.95). Catalysed by D-3-phosphoglycerate dehydrogenase / 2-oxoglutarate reductase: 18595195, 18607999.
O-Phospho-L-serine => L-Cysteine. O-Phospho-L-serine + Hydrogen sulfide <=> L-Cysteine + Orthophosphate (R07274, EC 2.5.1.47). Catalysed by cysteine synthase: 18593298, 18600255, 18600261, 18602339, 18602993.
O-Acetyl-L-serine => S-Sulfo-L-cysteine. O-Acetyl-L-serine + Thiosulfate <=> S-Sulfo-L-cysteine + Acetate (R03132, EC 2.5.1.144). Catalysed by S-sulfo-L-cysteine synthase (O-acetyl-L-serine-dependent): LOC18599769 (18599769).
(2R)-3-Sulfolactate <=> 3-Sulfopyruvate. (2R)-3-Sulfolactate + NAD+ <=> 3-Sulfopyruvate + NADH + H+ (R07136, EC 1.1.1.37). Catalysed by malate dehydrogenase: 18603218, 18614398; malate dehydrogenase: MMDH1 (18594136), 18596725, MDH (18604702), 18607305, PMDH1 (18611372).

[Compounds on the reference map, across all species]
S-Adenosyl-L-methionine; S-Adenosyl-L-homocysteine; Pyruvate; L-Alanine; L-Aspartate; Glutathione; Sulfate; L-Serine; L-Methionine; Sulfite; L-Cysteine; 2-Oxobutanoate; L-Homocysteine; 5'-Methylthioadenosine; 3-Phospho-D-glycerate; L-Homoserine; Hydrogen sulfide; Methanethiol; L-Aspartate 4-semialdehyde; L-Cystine; L-Cysteate; 3-Sulfino-L-alanine; D-Cysteine; Mercaptopyruvate; O-Acetyl-L-serine; O-Phospho-L-serine; O-Acetyl-L-homoserine; O-Phospho-L-homoserine; O-Succinyl-L-homoserine; S-Adenosylmethioninamine; 4-Methylthio-2-oxobutanoic acid; 1-Aminocyclopropane-1-carboxylate; L-Homocystine; Thiocysteine; Dehydroalanine; L-Cystathionine; (S)-2-Aminobutanoate; L-Methionine S-oxide; 4-Phospho-L-aspartate; 5-Methylthio-D-ribose; N-Formylmethionine; 3-Phosphonooxypyruvate; S-Inosyl-L-homocysteine; S-Ribosyl-L-homocysteine; S-Methyl-5-thio-D-ribose 1-phosphate; S-Methyl-5-thio-D-ribulose 1-phosphate; Nicotianamine; Aminoacyl-L-methionine; S-Glutathionyl-L-cysteine; 3-Sulfinylpyruvate; 3-Sulfopyruvate; 3-Mercaptolactate; S-Sulfo-L-cysteine; Ethylene; 3-(Methylthio)propanoate; Sulfur dioxide; 1-Deoxy-D-xylulose 5-phosphate; HSO3-; (S)-3-Sulfolactate; (2R)-3-Sulfolactate; 1,2-Dihydroxy-5-(methylthio)pent-1-en-3-one; 2,3-Diketo-5-methylthiopentyl-1-phosphate; 2-Hydroxy-3-keto-5-methylthiopentenyl-1-phosphate; N-Acyl-L-homoserine lactone; 5'-S-Methyl-5'-thioinosine; gamma-L-Glutamyl-L-2-aminobutyrate; Ophthalmate; S-Methyl-1-thio-D-xylulose 5-phosphate

This pathway is Cysteine and methionine metabolism - Theobroma cacao (cacao).
KEGG pathway tcc00270
Class: Metabolism > Amino acid metabolism

Cysteine and methionine are sulfur-containing amino acids. Cysteine is synthesized from serine through different pathways in different organism groups. In bacteria and plants, cysteine is converted from serine (via acetylserine) by transfer of hydrogen sulfide. In animals, methionine-derived homocysteine is used as sulfur source and its condensation product with serine (cystathionine) is converted to cysteine. Cysteine is metabolized to pyruvate in multiple routes. Methionine is an essential amino acid, which animals cannot synthesize. In bacteria and plants, methionine is synthesized from aspartate. S-Adenosylmethionine (SAM), synthesized from methionine and ATP, is a methyl group donor in many important transfer reactions including DNA methylation for regulation of gene expression. SAM may also be used to regenerate methionine in the methionine salvage pathway.

[Modules complete in this genome]
Cysteine biosynthesis, serine => cysteine (M00021)
Ethylene biosynthesis, methionine => ethylene (M00368)
Methionine salvage pathway (M00034)
Methionine biosynthesis, aspartate => homoserine => methionine (M00017)

[Related pathways]
Glycolysis / Gluconeogenesis; Alanine, aspartate and glutamate metabolism; Glycine, serine and threonine metabolism; Valine, leucine and isoleucine biosynthesis; Taurine and hypotaurine metabolism; Glutathione metabolism; Pyruvate metabolism; Propanoate metabolism; Pantothenate and CoA biosynthesis; Terpenoid backbone biosynthesis; Sulfur metabolism
